XMP biosynthesis via salvage pathway in Paenibacillus curdlanolyticus YK9

Class: Purine metabolism. Proteins placed by automatic annotation (unreviewed entries).

Sub-pathway: XMP from xanthine
Step 1 of 1: xanthine phosphoribosyltransferase (EC 2.4.2.22). Genes: xpt (PaecuDRAFT_4718, E0IGC5)
  XMP + diphosphate = xanthine + 5-phospho-alpha-D-ribose 1-diphosphate [RHEA:10800]
